Ribosome - Demequina sp. TMPB413
KEGG pathway dem03010
Organism: Demequina sp. TMPB413 (Prokaryotes > Bacteria > Actinomycetota > Demequina)
Derived from the reference map by orthology, which does not show that the pathway is active here.
Class: Genetic Information Processing > Translation

Genes:
* LGT36_005830: 16S ribosomal RNA [K01977]
* LGT36_005825: 23S ribosomal RNA [K01980]
* rrf (LGT36_005820): 5S ribosomal RNA [K01985]
* rpsA (LGT36_005345): 30S ribosomal protein S1 [K02945]
* rpsB (LGT36_006905): 30S ribosomal protein S2 [K02967]
* rpsC (LGT36_000300): 30S ribosomal protein S3 [K02982]
* rpsD (LGT36_004695): 30S ribosomal protein S4 [K02986]
* rpsE (LGT36_000355): 30S ribosomal protein S5 [K02988]
* rpsF (LGT36_012115): 30S ribosomal protein S6 [K02990]
* rpsG (LGT36_000215): 30S ribosomal protein S7 [K02992]
* rpsH (LGT36_000340): 30S ribosomal protein S8 [K02994]
* rpsI (LGT36_000450): 30S ribosomal protein S9 [K02996]
* rpsJ (LGT36_000265): 30S ribosomal protein S10 [K02946]
* rpsK (LGT36_000425): 30S ribosomal protein S11 [K02948]
* rpsL (LGT36_000210): 30S ribosomal protein S12 [K02950]
* rpsM (LGT36_000420): 30S ribosomal protein S13 [K02952]
* LGT36_000335: type Z 30S ribosomal protein S14 [K02954]
* rpsO (LGT36_006755): 30S ribosomal protein S15 [K02956]
* rpsP (LGT36_007030): 30S ribosomal protein S16 [K02959]
* rpsQ (LGT36_000315): 30S ribosomal protein S17 [K02961]
* rpsR (LGT36_012125): 30S ribosomal protein S18 [K02963]
* rpsS (LGT36_000290): 30S ribosomal protein S19 [K02965]
* rpsT (LGT36_003265): 30S ribosomal protein S20 [K02968]
* rplA (LGT36_000180): 50S ribosomal protein L1 [K02863]
* rplB (LGT36_000285): 50S ribosomal protein L2 [K02886]
* rplC (LGT36_000270): 50S ribosomal protein L3 [K02906]
* rplD (LGT36_000275): 50S ribosomal protein L4 [K02926]
* rplE (LGT36_000330): 50S ribosomal protein L5 [K02931]
* rplF (LGT36_000345): 50S ribosomal protein L6 [K02933]
* rplI (LGT36_012130): 50S ribosomal protein L9 [K02939]
* rplJ (LGT36_000185): 50S ribosomal protein L10 [K02864]
* rplK (LGT36_000175): 50S ribosomal protein L11 [K02867]
* rplL (LGT36_000190): 50S ribosomal protein L7/L12 [K02935]
* rplM (LGT36_000445): 50S ribosomal protein L13 [K02871]
* rplN (LGT36_000320): 50S ribosomal protein L14 [K02874]
* rplO (LGT36_000365): 50S ribosomal protein L15 [K02876]
* rplP (LGT36_000305): 50S ribosomal protein L16 [K02878]
* rplQ (LGT36_000435): 50S ribosomal protein L17 [K02879]
* rplR (LGT36_000350): 50S ribosomal protein L18 [K02881]
* rplS (LGT36_007005): 50S ribosomal protein L19 [K02884]
* rplT (LGT36_006305): 50S ribosomal protein L20 [K02887]
* rplU (LGT36_002695): 50S ribosomal protein L21 [K02888]
* rplV (LGT36_000295): 50S ribosomal protein L22 [K02890]
* rplW (LGT36_000280): 50S ribosomal protein L23 [K02892]
* rplX (LGT36_000325): 50S ribosomal protein L24 [K02895]
* LGT36_008815: 50S ribosomal protein L25/general stress protein Ctc [K02897]
* rpmA (LGT36_002700): 50S ribosomal protein L27 [K02899]
* rpmB (LGT36_002600): 50S ribosomal protein L28 [K02902]
* rpmC (LGT36_000310): 50S ribosomal protein L29 [K02904]
* rpmD (LGT36_000360): 50S ribosomal protein L30 [K02907]
* rpmE (LGT36_001550): 50S ribosomal protein L31 [K02909]
* rpmF (LGT36_002645): 50S ribosomal protein L32 [K02911]
* rpmG (LGT36_014120): 50S ribosomal protein L33 [K02913]
* rpmH (LGT36_011945): 50S ribosomal protein L34 [K02914]
* rpmI (LGT36_006310): 50S ribosomal protein L35 [K02916]
* rpmJ (LGT36_000415): 50S ribosomal protein L36 [K02919]
